# Tln2
Organism: Mus musculus (translated from human by orthology)
Evidence: text mining, prediction, high-throughput screens or automatic expansion of pathway diagrams; not curated as such by hand
Identifier: A0A1L1SQ51

Text-mined or predicted regulation:
Mapk14 (Mitogen-activated protein kinase 14) acts on Tln2 [NetworKIN; PMID 17570479]
Yy1 (Transcriptional repressor protein YY1) represses transcription of Tln2 [GEREDB, ReMap, DoRothEA confidence D; PMID 20457614]
Transcription factors without a cited paper, each regulates transcription of Tln2: Ahr, Arnt, Atf3, Bach1, Batf, Bmal1, Brf2, Cdx2, Cebpb, Creb1, E2f6, Ebf1, Elf1, Eomes, Erg, Fosl2, Foxo1, Foxp1, Gabpa, Gata1, Hif1a, Hnf4g, Hoxb13, Kdm5b, Klf5, Klf6, Mafk, Max, Mxi1, Myc, Mycn, Myod1, Nanog, Nme2, Nr1h3, Nr3c1, Otx2, Pax6, Pax8, Pgr, Pou5f1, Rela, Runx2, Smad3, Snai2, Sox2, Tcf12, Tead4, Terf1, Terf2, Tp63, Vdr, Zc3h8, Zfp273, Zfp457, Zfp58, Zfp595, Zfp708, Zfp738, Zfp85, Znf728, Znf750 [ReMap, DoRothEA confidence D]; Cebpa [ARACNe-GTEx, PAZAR, ReMap, DoRothEA confidence B]; Ctcf, Esr1, Fos, Gata2, Gata3, Hnf4a, Mitf, Tfap2c, Tp53 [PAZAR, ReMap, DoRothEA confidence B]; E2f1, Egr1, Prdm14, Runx1, Stat1, Tal1 [PAZAR, DoRothEA confidence D]; Foxa1 [JASPAR, PAZAR, ReMap, DoRothEA confidence B]; Foxa2 [HOCOMOCO, JASPAR, ReMap, DoRothEA confidence C]; Klf4, Maff [HOCOMOCO, ReMap, DoRothEA confidence C]; Nfic, Twist1 [JASPAR, ReMap, DoRothEA confidence C]; Rxra [ARACNe-GTEx, ReMap, DoRothEA confidence C]